# DNA damage response > DNA damage sensing and signalling > DNA damage checkpoint activation > checkpoint activation factor (MEI1)

Organism: Musa acuminata
Source: MapMan bin assignment (PLAZA 5.0)

Genes assigned to this bin (1):
- Ma06_g25500

Identifier: 14.1.3.4
Parent bin: DNA damage response > DNA damage sensing and signalling > DNA damage checkpoint activation
